Organism: Solanum tuberosum
Source: MapMan bin assignment (PLAZA 5.0)

Genes assigned to this bin (5):
PGSC0003DMG400028524 LOC102594660 LOC102587452 LOC102601657 LOC102600208

MapMan bin: Protein biosynthesis > ribosome biogenesis > large ribosomal subunit (LSU) > LSU proteome > component RPL7
Identifier: 17.1.2.1.5
Parent bin: Protein biosynthesis > ribosome biogenesis > large ribosomal subunit (LSU) > LSU proteome
